Mesomycoplasma hyorhinis NCTC10130

Carbohydrate-active enzymes of this genome, by CAZy family (locus or protein name [GenBank protein]).
Taxonomy ID: 2100
Lineage: cellular organisms; Bacteria; Bacillati; Mycoplasmatota; Mycoplasmoidales; Metamycoplasmataceae; Mesomycoplasma
Glycoside Hydrolases (GH) in 10 proteins; GlycosylTransferases (GT) in 1 proteins

GH13
  NCTC10130_00442 (fragment) [SYV91254.1]
  NCTC10130_00441 (Mall_2) (fragment) [SYV91253.1]
  NCTC10130_00443 (PulA) (fragment) [SYV91255.1]
  NCTC10130_00440 (Mall_1) (fragment) [SYV91252.1]
  NCTC10130_00439 (fragment) [SYV91251.1]
  NCTC10130_01218 (fragment) [SYV91993.1]
  NCTC10130_01217 (Mall_3) (fragment) [SYV91992.1]
GH65
  NCTC10130_00434 (Kojp_2) (fragment) [SYV91246.1]
  NCTC10130_00435 (Kojp_3) (fragment) [SYV91247.1]
  NCTC10130_00433 (Kojp_1) (fragment) [SYV91245.1]
GT2
  NCTC10130_00616 (fragment) [SYV91424.1]